One subsystem of EMBL GEMs Gemmobacter nectariphilus DSM 15620, a genome-scale metabolic model of Gemmobacter nectariphilus DSM 15620: 7 reactions and 7 genes.
The model file names no subsystems; reactions are grouped by the subsystem or pathway that their identifiers have in BiGG, VMH, KEGG or MetaCyc, so a group may be only a fragment of its pathway.

1. Arginase, EC 3.5.3.1
   L-Arginine + H2O → Urea + L Ornithine  (cytosol)
   Genes: WP_028028414.1

2. Ornithine carbamoyltransferase, EC 2.1.3.3
   Carbamoyl phosphate + L Ornithine ⇌ L-Citrulline + H+ + Phosphate  (cytosol)
   Genes: WP_028029796.1

3. D alanyl aminopeptidase, EC 3.4.13.22
   D-Alanyl-D-alanine + H2O → 2 D-Alanine  (extracellular space)
   Genes: WP_028030364.1

4. Gamma glutamyltransferase, EC 3.4.19, 3.4.19.13
   Reduced glutathione + H2O ⇌ Cys-Gly + L-Glutamate  (extracellular space)
   Genes: WP_028029496.1

5. Histidinol phosphate transaminase, EC 2.6.1.9
   L-Glutamate + 3-(Imidazol-4-yl)-2-oxopropyl phosphate → 2-Oxoglutarate + H+ + L-Histidinol phosphate  (cytosol)
   Genes: WP_028028249.1 or WP_028030589.1

6. O succinylhomoserine lyase  methanethiol, EC 4.2.99.9
   O-Succinyl-L-homoserine + Methanethiol → H+ + L-Methionine + Succinate  (cytosol)

7. Tryptophanase  L cysteine, EC 4.4.1.1, 4.4.1.28, 4.4.1.8
   L-Cysteine + H2O → H+ + Hydrogen sulfide + Ammonium + Pyruvate  (cytosol)
   Genes: WP_028028522.1

Subsystem: Amino acids and related molecules